orange1.1g030957m.g targets
Citrus sinensis, PlantRegMap

Method: promoter scan with the factor's binding motif, no further support

Genes with the motif in their promoter (757):
orange1.1g027680m.g orange1.1g018265m.g orange1.1g006793m.g orange1.1g046697m.g orange1.1g025092m.g orange1.1g026616m.g orange1.1g038558m.g orange1.1g017963m.g orange1.1g039237m.g orange1.1g045136m.g orange1.1g014411m.g orange1.1g001729m.g orange1.1g021316m.g orange1.1g042074m.g orange1.1g037393m.g orange1.1g010192m.g orange1.1g035778m.g orange1.1g003157m.g orange1.1g010432m.g orange1.1g002895m.g orange1.1g021600m.g orange1.1g009417m.g orange1.1g023171m.g orange1.1g024021m.g orange1.1g013062m.g
orange1.1g005965m.g orange1.1g000127m.g orange1.1g033183m.g orange1.1g045610m.g orange1.1g026004m.g orange1.1g020995m.g orange1.1g041518m.g orange1.1g028217m.g orange1.1g046783m.g orange1.1g032476m.g orange1.1g017773m.g orange1.1g014308m.g orange1.1g002731m.g orange1.1g024230m.g orange1.1g031556m.g orange1.1g034565m.g orange1.1g026145m.g orange1.1g028961m.g orange1.1g047729m.g orange1.1g005574m.g orange1.1g041742m.g orange1.1g020962m.g orange1.1g040222m.g orange1.1g043882m.g orange1.1g008916m.g
orange1.1g038014m.g orange1.1g012275m.g orange1.1g028792m.g orange1.1g047971m.g orange1.1g022221m.g orange1.1g014362m.g orange1.1g048354m.g orange1.1g046229m.g orange1.1g029530m.g orange1.1g045973m.g orange1.1g041414m.g orange1.1g042597m.g orange1.1g023736m.g orange1.1g027061m.g orange1.1g035679m.g orange1.1g009463m.g orange1.1g037312m.g orange1.1g028369m.g orange1.1g005187m.g orange1.1g005920m.g orange1.1g031347m.g orange1.1g025985m.g orange1.1g014221m.g orange1.1g048658m.g orange1.1g045396m.g
orange1.1g014660m.g orange1.1g038013m.g orange1.1g007400m.g orange1.1g037896m.g orange1.1g042002m.g orange1.1g043929m.g orange1.1g011676m.g orange1.1g000452m.g orange1.1g029163m.g orange1.1g000973m.g orange1.1g008301m.g orange1.1g016226m.g orange1.1g022489m.g orange1.1g018573m.g orange1.1g004536m.g orange1.1g046515m.g orange1.1g044066m.g orange1.1g006772m.g orange1.1g024192m.g orange1.1g010845m.g orange1.1g044107m.g orange1.1g036483m.g orange1.1g001155m.g orange1.1g016091m.g orange1.1g008649m.g
orange1.1g016755m.g orange1.1g047154m.g orange1.1g014368m.g orange1.1g008371m.g orange1.1g045430m.g orange1.1g025532m.g orange1.1g026507m.g orange1.1g001466m.g orange1.1g020121m.g orange1.1g043859m.g orange1.1g022821m.g orange1.1g047083m.g orange1.1g023190m.g orange1.1g020373m.g orange1.1g046288m.g orange1.1g016920m.g orange1.1g030750m.g orange1.1g047514m.g orange1.1g036806m.g orange1.1g042058m.g orange1.1g016729m.g orange1.1g009107m.g orange1.1g046016m.g orange1.1g021475m.g orange1.1g038672m.g
orange1.1g038378m.g orange1.1g017173m.g orange1.1g012855m.g orange1.1g019630m.g orange1.1g038447m.g orange1.1g034141m.g orange1.1g047419m.g orange1.1g002363m.g orange1.1g012430m.g orange1.1g012537m.g orange1.1g008061m.g orange1.1g043421m.g orange1.1g027951m.g orange1.1g014216m.g orange1.1g011976m.g orange1.1g033401m.g orange1.1g041767m.g orange1.1g022834m.g orange1.1g001162m.g orange1.1g046015m.g orange1.1g004790m.g orange1.1g007569m.g orange1.1g007043m.g orange1.1g031523m.g orange1.1g034815m.g
orange1.1g008458m.g orange1.1g042951m.g orange1.1g044282m.g orange1.1g041246m.g orange1.1g012227m.g orange1.1g030942m.g orange1.1g010500m.g orange1.1g037140m.g orange1.1g035586m.g orange1.1g040435m.g orange1.1g019985m.g orange1.1g033239m.g orange1.1g017825m.g orange1.1g035165m.g orange1.1g043582m.g orange1.1g020291m.g orange1.1g010307m.g orange1.1g035536m.g orange1.1g007197m.g orange1.1g003478m.g orange1.1g019603m.g orange1.1g042312m.g orange1.1g016323m.g orange1.1g037673m.g orange1.1g003362m.g
orange1.1g019926m.g orange1.1g012924m.g orange1.1g042755m.g orange1.1g007558m.g orange1.1g016527m.g orange1.1g043957m.g orange1.1g034581m.g orange1.1g036677m.g orange1.1g042180m.g orange1.1g007540m.g orange1.1g016472m.g orange1.1g027949m.g orange1.1g038585m.g orange1.1g006398m.g orange1.1g023503m.g orange1.1g009183m.g orange1.1g039934m.g orange1.1g004483m.g orange1.1g009956m.g orange1.1g006103m.g orange1.1g011775m.g orange1.1g047476m.g orange1.1g035222m.g orange1.1g024510m.g orange1.1g026645m.g
orange1.1g043855m.g orange1.1g000467m.g orange1.1g037152m.g orange1.1g005071m.g orange1.1g021667m.g orange1.1g002166m.g orange1.1g014174m.g orange1.1g039925m.g orange1.1g031522m.g orange1.1g007020m.g orange1.1g026814m.g orange1.1g021584m.g orange1.1g044181m.g orange1.1g003994m.g orange1.1g029792m.g orange1.1g048718m.g orange1.1g011331m.g orange1.1g041446m.g orange1.1g047759m.g orange1.1g008230m.g orange1.1g010941m.g orange1.1g021903m.g orange1.1g016717m.g orange1.1g002590m.g orange1.1g009448m.g
orange1.1g016293m.g orange1.1g012871m.g orange1.1g014873m.g orange1.1g018768m.g orange1.1g045812m.g orange1.1g013591m.g orange1.1g031582m.g orange1.1g033512m.g orange1.1g020613m.g orange1.1g041755m.g orange1.1g043281m.g orange1.1g026575m.g orange1.1g018270m.g orange1.1g036001m.g orange1.1g021703m.g orange1.1g040688m.g orange1.1g036021m.g orange1.1g006461m.g orange1.1g037779m.g orange1.1g007393m.g orange1.1g017983m.g orange1.1g028177m.g orange1.1g040165m.g orange1.1g027034m.g orange1.1g019948m.g
orange1.1g044951m.g orange1.1g042201m.g orange1.1g022962m.g orange1.1g015454m.g orange1.1g013629m.g orange1.1g042145m.g orange1.1g046882m.g orange1.1g045794m.g orange1.1g015504m.g orange1.1g010751m.g orange1.1g009933m.g orange1.1g017631m.g orange1.1g014177m.g orange1.1g043082m.g orange1.1g036338m.g orange1.1g022857m.g orange1.1g028299m.g orange1.1g001119m.g orange1.1g044647m.g orange1.1g021672m.g orange1.1g045025m.g orange1.1g001450m.g orange1.1g047011m.g orange1.1g018864m.g orange1.1g019546m.g
orange1.1g025998m.g orange1.1g004211m.g orange1.1g023687m.g orange1.1g024535m.g orange1.1g013317m.g orange1.1g025171m.g orange1.1g015646m.g orange1.1g026914m.g orange1.1g019662m.g orange1.1g005712m.g orange1.1g047769m.g orange1.1g033624m.g orange1.1g044218m.g orange1.1g000586m.g orange1.1g013549m.g orange1.1g028454m.g orange1.1g024490m.g orange1.1g026646m.g orange1.1g037747m.g orange1.1g045690m.g orange1.1g007851m.g orange1.1g042987m.g orange1.1g045708m.g orange1.1g038638m.g orange1.1g038215m.g
orange1.1g019366m.g orange1.1g034819m.g orange1.1g013990m.g orange1.1g013389m.g orange1.1g030666m.g orange1.1g039048m.g orange1.1g047716m.g orange1.1g036141m.g orange1.1g033902m.g orange1.1g002071m.g orange1.1g046957m.g orange1.1g005620m.g orange1.1g044660m.g orange1.1g011439m.g orange1.1g027691m.g orange1.1g021778m.g orange1.1g046893m.g orange1.1g006986m.g orange1.1g028450m.g orange1.1g006306m.g orange1.1g042059m.g orange1.1g014748m.g orange1.1g026991m.g orange1.1g026966m.g orange1.1g037709m.g
orange1.1g048621m.g orange1.1g024545m.g orange1.1g033661m.g orange1.1g004496m.g orange1.1g008214m.g orange1.1g045072m.g orange1.1g047911m.g orange1.1g036182m.g orange1.1g027259m.g orange1.1g019393m.g orange1.1g041847m.g orange1.1g034675m.g orange1.1g043029m.g orange1.1g039558m.g orange1.1g012960m.g orange1.1g041609m.g orange1.1g025400m.g orange1.1g013319m.g orange1.1g003088m.g orange1.1g018375m.g orange1.1g022037m.g orange1.1g028009m.g orange1.1g030361m.g orange1.1g029257m.g orange1.1g010020m.g
orange1.1g043609m.g orange1.1g015598m.g orange1.1g029869m.g orange1.1g038710m.g orange1.1g035581m.g orange1.1g001279m.g orange1.1g032498m.g orange1.1g024948m.g orange1.1g022600m.g orange1.1g044248m.g orange1.1g032219m.g orange1.1g025261m.g orange1.1g040744m.g orange1.1g035643m.g orange1.1g039022m.g orange1.1g018559m.g orange1.1g028255m.g orange1.1g040683m.g orange1.1g023600m.g orange1.1g038157m.g orange1.1g043381m.g orange1.1g040534m.g orange1.1g015151m.g orange1.1g019453m.g orange1.1g038990m.g
orange1.1g039842m.g orange1.1g044621m.g orange1.1g017101m.g orange1.1g025826m.g orange1.1g033992m.g orange1.1g010808m.g orange1.1g025594m.g orange1.1g010102m.g orange1.1g025523m.g orange1.1g039642m.g orange1.1g008849m.g orange1.1g036556m.g orange1.1g006214m.g orange1.1g009063m.g orange1.1g018071m.g orange1.1g016640m.g orange1.1g006542m.g orange1.1g015229m.g orange1.1g027699m.g orange1.1g029453m.g orange1.1g020735m.g orange1.1g038583m.g orange1.1g019356m.g orange1.1g046404m.g orange1.1g037490m.g
orange1.1g000801m.g orange1.1g028509m.g orange1.1g012164m.g orange1.1g044808m.g orange1.1g044009m.g orange1.1g002078m.g orange1.1g041121m.g orange1.1g038498m.g orange1.1g041487m.g orange1.1g010937m.g orange1.1g044795m.g orange1.1g035407m.g orange1.1g029497m.g orange1.1g039839m.g orange1.1g039186m.g orange1.1g018496m.g orange1.1g007251m.g orange1.1g030950m.g orange1.1g043731m.g orange1.1g021051m.g orange1.1g040729m.g orange1.1g019659m.g orange1.1g007093m.g orange1.1g034773m.g orange1.1g024579m.g
orange1.1g024629m.g orange1.1g029103m.g orange1.1g002835m.g orange1.1g011199m.g orange1.1g006092m.g orange1.1g039445m.g orange1.1g021332m.g orange1.1g045014m.g orange1.1g033277m.g orange1.1g028455m.g orange1.1g009526m.g orange1.1g046732m.g orange1.1g036246m.g orange1.1g031261m.g orange1.1g040072m.g orange1.1g005713m.g orange1.1g047445m.g orange1.1g002132m.g orange1.1g016312m.g orange1.1g046610m.g orange1.1g021717m.g orange1.1g013535m.g orange1.1g023790m.g orange1.1g041094m.g orange1.1g014728m.g
orange1.1g014353m.g orange1.1g016038m.g orange1.1g010092m.g orange1.1g008610m.g orange1.1g045573m.g orange1.1g016631m.g orange1.1g044766m.g orange1.1g031773m.g orange1.1g017370m.g orange1.1g032061m.g orange1.1g031386m.g orange1.1g046235m.g orange1.1g034097m.g orange1.1g002533m.g orange1.1g008585m.g orange1.1g002095m.g orange1.1g022591m.g orange1.1g019288m.g orange1.1g019454m.g orange1.1g035258m.g orange1.1g034533m.g orange1.1g005761m.g orange1.1g007386m.g orange1.1g014268m.g orange1.1g000928m.g
orange1.1g019639m.g orange1.1g033569m.g orange1.1g015909m.g orange1.1g001297m.g orange1.1g028035m.g orange1.1g019324m.g orange1.1g036934m.g orange1.1g032230m.g orange1.1g011833m.g orange1.1g003871m.g orange1.1g025796m.g orange1.1g044593m.g orange1.1g040893m.g orange1.1g043542m.g orange1.1g014400m.g orange1.1g005861m.g orange1.1g026432m.g orange1.1g008441m.g orange1.1g046486m.g orange1.1g048756m.g orange1.1g015033m.g orange1.1g039754m.g orange1.1g003638m.g orange1.1g024563m.g orange1.1g040502m.g
orange1.1g043770m.g orange1.1g032980m.g orange1.1g038572m.g orange1.1g010060m.g orange1.1g016314m.g orange1.1g038944m.g orange1.1g047604m.g orange1.1g042896m.g orange1.1g048832m.g orange1.1g023607m.g orange1.1g015091m.g orange1.1g026868m.g orange1.1g001799m.g orange1.1g048208m.g orange1.1g041625m.g orange1.1g018218m.g orange1.1g019381m.g orange1.1g031677m.g orange1.1g047362m.g orange1.1g046166m.g orange1.1g039409m.g orange1.1g004862m.g orange1.1g042936m.g orange1.1g047551m.g orange1.1g017887m.g
orange1.1g039995m.g orange1.1g006525m.g orange1.1g012506m.g orange1.1g000582m.g orange1.1g048398m.g orange1.1g011752m.g orange1.1g032343m.g orange1.1g030468m.g orange1.1g002819m.g orange1.1g000823m.g orange1.1g041795m.g orange1.1g000205m.g orange1.1g033067m.g orange1.1g043493m.g orange1.1g010234m.g orange1.1g008384m.g orange1.1g009022m.g orange1.1g031529m.g orange1.1g020159m.g orange1.1g017895m.g orange1.1g024854m.g orange1.1g019319m.g orange1.1g047591m.g orange1.1g011107m.g orange1.1g035969m.g
orange1.1g023074m.g orange1.1g000487m.g orange1.1g010437m.g orange1.1g028921m.g orange1.1g012231m.g orange1.1g001908m.g orange1.1g035659m.g orange1.1g047123m.g orange1.1g001195m.g orange1.1g017518m.g orange1.1g025469m.g orange1.1g023910m.g orange1.1g016536m.g orange1.1g014116m.g orange1.1g001281m.g orange1.1g003203m.g orange1.1g009167m.g orange1.1g032059m.g orange1.1g034758m.g orange1.1g014230m.g orange1.1g025573m.g orange1.1g002625m.g orange1.1g031534m.g orange1.1g013839m.g orange1.1g005406m.g
orange1.1g038325m.g orange1.1g048624m.g orange1.1g003052m.g orange1.1g000824m.g orange1.1g003025m.g orange1.1g013239m.g orange1.1g009634m.g orange1.1g027036m.g orange1.1g028150m.g orange1.1g003196m.g orange1.1g001971m.g orange1.1g010916m.g orange1.1g009353m.g orange1.1g029127m.g orange1.1g047980m.g orange1.1g026036m.g orange1.1g018267m.g orange1.1g041936m.g orange1.1g011818m.g orange1.1g003885m.g orange1.1g002758m.g orange1.1g038560m.g orange1.1g047037m.g orange1.1g030886m.g orange1.1g047312m.g
orange1.1g030889m.g orange1.1g042512m.g orange1.1g016457m.g orange1.1g048489m.g orange1.1g035826m.g orange1.1g033186m.g orange1.1g048382m.g orange1.1g046513m.g orange1.1g008164m.g orange1.1g040513m.g orange1.1g000897m.g orange1.1g025311m.g orange1.1g038143m.g orange1.1g017219m.g orange1.1g034429m.g orange1.1g022285m.g orange1.1g017171m.g orange1.1g025290m.g orange1.1g020010m.g orange1.1g011045m.g orange1.1g038429m.g orange1.1g019224m.g orange1.1g027682m.g orange1.1g035405m.g orange1.1g044304m.g
orange1.1g026015m.g orange1.1g028490m.g orange1.1g033318m.g orange1.1g039456m.g orange1.1g034148m.g orange1.1g043888m.g orange1.1g033412m.g orange1.1g026940m.g orange1.1g047186m.g orange1.1g010864m.g orange1.1g023487m.g orange1.1g032046m.g orange1.1g009409m.g orange1.1g016591m.g orange1.1g019027m.g orange1.1g006659m.g orange1.1g039865m.g orange1.1g031906m.g orange1.1g041211m.g orange1.1g029494m.g orange1.1g047530m.g orange1.1g029313m.g orange1.1g038788m.g orange1.1g046427m.g orange1.1g017399m.g
orange1.1g000058m.g orange1.1g029535m.g orange1.1g022140m.g orange1.1g010745m.g orange1.1g047588m.g orange1.1g010661m.g orange1.1g009563m.g orange1.1g017106m.g orange1.1g008225m.g orange1.1g003661m.g orange1.1g041633m.g orange1.1g035678m.g orange1.1g030939m.g orange1.1g039538m.g orange1.1g013722m.g orange1.1g004548m.g orange1.1g013443m.g orange1.1g009997m.g orange1.1g020430m.g orange1.1g045269m.g orange1.1g024658m.g orange1.1g011642m.g orange1.1g014367m.g orange1.1g010974m.g orange1.1g002069m.g
orange1.1g042225m.g orange1.1g032618m.g orange1.1g048435m.g orange1.1g034343m.g orange1.1g041378m.g orange1.1g018470m.g orange1.1g005955m.g orange1.1g002678m.g orange1.1g026049m.g orange1.1g035973m.g orange1.1g024565m.g orange1.1g030313m.g orange1.1g020211m.g orange1.1g012625m.g orange1.1g027093m.g orange1.1g016311m.g orange1.1g027012m.g orange1.1g044886m.g orange1.1g024547m.g orange1.1g017010m.g orange1.1g025129m.g orange1.1g045562m.g orange1.1g004839m.g orange1.1g045279m.g orange1.1g037574m.g
orange1.1g043825m.g orange1.1g032368m.g orange1.1g046370m.g orange1.1g014496m.g orange1.1g022352m.g orange1.1g022512m.g orange1.1g006466m.g orange1.1g036230m.g orange1.1g006120m.g orange1.1g041922m.g orange1.1g031871m.g orange1.1g011768m.g orange1.1g038762m.g orange1.1g012423m.g orange1.1g009886m.g orange1.1g033263m.g orange1.1g043165m.g orange1.1g011394m.g orange1.1g030967m.g orange1.1g013522m.g orange1.1g007532m.g orange1.1g020925m.g orange1.1g045609m.g orange1.1g021679m.g orange1.1g012307m.g
orange1.1g039015m.g orange1.1g011954m.g orange1.1g032494m.g orange1.1g040990m.g orange1.1g013255m.g orange1.1g032447m.g orange1.1g038720m.g orange1.1g021190m.g orange1.1g010868m.g orange1.1g007320m.g orange1.1g035322m.g orange1.1g019530m.g orange1.1g021826m.g orange1.1g030907m.g orange1.1g028574m.g orange1.1g045213m.g orange1.1g023091m.g orange1.1g007182m.g orange1.1g027336m.g orange1.1g037600m.g orange1.1g000495m.g orange1.1g032181m.g orange1.1g033116m.g orange1.1g029545m.g orange1.1g039694m.g
orange1.1g011127m.g orange1.1g030972m.g orange1.1g027762m.g orange1.1g018428m.g orange1.1g032302m.g orange1.1g010182m.g orange1.1g016585m.g
